Organism: Actinokineospora UTMC 2448, genome GCF_024760565.1 (Actinomycetota); 14 of 16 orthologous groups of one pathway present.

- GltA, Citrate synthase (COG0372; EC 2.3.3.16): Actkin_RS02615 (WP_189208593.1, 379 aa), Actkin_RS02665 (WP_189208585.1, 438 aa)
  oxaloacetate + acetyl-CoA + H2O = citrate + CoA + H(+)
- AcnA, Aconitase A (COG1048; EC 4.2.1.3): Actkin_RS20085 (WP_258903795.1, 933 aa)
  citrate = D-threo-isocitrate
- Icd, Isocitrate dehydrogenase (COG0538; EC 1.1.1.42): Actkin_RS29015 (WP_189209616.1, 406 aa)
  D-threo-isocitrate + NADP(+) = 2-oxoglutarate + CO2 + NADPH
- LeuB, Isocitrate dehydrogenase (COG0473; EC 1.1.1.42): Actkin_RS24955 (WP_189213419.1, 345 aa)
  D-threo-isocitrate + NADP(+) = 2-oxoglutarate + CO2 + NADPH
- SucA, 2-oxoglutarate dehydrogenase complex, dehydrogenase (E1) component (COG0567; EC 1.2.4.2): Actkin_RS27235 (WP_258904750.1, 1225 aa)
  N(6)-[(R)-lipoyl]-L-lysyl-[protein] + 2-oxoglutarate + H(+) = N(6)-[(R)-S(8)-succinyldihydrolipoyl]-L-lysyl-[protein] + CO2
- SucD, Succinyl-CoA synthetase, alpha subunit (COG0074; EC 6.2.1.5): Actkin_RS29170 (WP_258905019.1, 295 aa)
  succinate + ATP + CoA = succinyl-CoA + ADP + phosphate
- SucC, Succinyl-CoA synthetase, beta subunit (COG0045; EC 6.2.1.5): Actkin_RS29175 (WP_258905020.1, 389 aa)
  succinate + ATP + CoA = succinyl-CoA + ADP + phosphate
- SdhA, Succinate dehydrogenase, flavoprotein subunit (COG1053; EC 1.3.5.1): Actkin_RS08145 (WP_258906562.1, 634 aa), Actkin_RS25090 (WP_258904468.1, 637 aa), Actkin_RS28665 (WP_258904954.1, 583 aa)
  a quinone + succinate = fumarate + a quinol
- SdhB/FrdB, Succinate dehydrogenase, Fe-S protein subunit (COG0479; EC 1.3.5.1): Actkin_RS08150 (WP_189211906.1, 248 aa), Actkin_RS25085 (WP_258904467.1, 245 aa), Actkin_RS28670 (WP_189209672.1, 259 aa)
  a quinone + succinate = fumarate + a quinol
- TtdA, Fumarate hydratase class I, N-terminal domain (COG1951; EC 4.2.1.2): Actkin_RS08375 (WP_189213243.1, 553 aa)
  (S)-malate = fumarate + H2O
- FumA, Fumarate hydratase class I, C-terminal domain (COG1838; EC 4.2.1.2): Actkin_RS08375 (WP_189213243.1, 553 aa)
  (S)-malate = fumarate + H2O
- FumC, Fumarase hydratase, class II (COG0114; EC 4.2.1.2): Actkin_RS03785 (WP_258905935.1, 463 aa)
  (S)-malate = fumarate + H2O
- Mdh, Malate dehydrogenase (COG0039; EC 1.1.1.37): Actkin_RS29075 (WP_229786673.1, 327 aa)
  (S)-malate + NAD(+) = oxaloacetate + NADH + H(+)
- AllD, Malate dehydrogenase (COG2055; EC 1.1.1.37): Actkin_RS26805 (WP_258904701.1, 369 aa)
  (S)-malate + NAD(+) = oxaloacetate + NADH + H(+)
Not found in this genome: AcnB (COG1049), IcdM (COG2838)

Pathway or system: TCA cycle.
